# Homologous recombination - Lysobacter enzymogenes M497-1
KEGG pathway lem03440
Organism: Lysobacter enzymogenes M497-1 (Prokaryotes > Bacteria > other Gammaproteobacteria > Lysobacter)
Derived from the reference map by orthology, which does not show that the pathway is active here.
Class: Genetic Information Processing > Replication and repair

Homologous recombination (HR) is essential for the accurate repair of DNA double-strand breaks (DSBs), potentially lethal lesions. HR takes place in the late S-G2 phase of the cell cycle and involves the generation of a single-stranded region of DNA, followed by strand invasion, formation of a Holliday junction, DNA synthesis using the intact strand as a template, branch migration and resolution. It is investigated that RecA/Rad51 family proteins play a central role. The breast cancer susceptibility protein Brca2 and the RecQ helicase BLM (Bloom syndrome mutated) are tumor suppressors that maintain genome integrity, at least in part, through HR.

[Genes]
* recJ (LEN_2805): single-stranded-DNA-specific exonuclease RecJ [K07462; EC 3.1.-.-]
* LEN_1414: single-strand DNA-binding protein [K03111]
* recF (LEN_0003): DNA replication and repair protein RecF [K03629]
* LEN_3256: DNA repair protein RecO [K03584]
* recR (LEN_3288): recombination protein RecR [K06187]
* recA (LEN_1859): recombination protein RecA [K03553]
* polA (LEN_4568): DNA polymerase I [K02335; EC 2.7.7.7]
* ruvA (LEN_1139): Holliday junction DNA helicase RuvA [K03550]
* ruvB (LEN_1143): Holliday junction DNA helicase RuvB [K03551; EC 5.6.2.4]
* ruvC (LEN_1138): crossover junction endodeoxyribonuclease RuvC [K01159; EC 3.1.21.10]
* recG (LEN_4040): ATP-dependent DNA helicase RecG [K03655; EC 5.6.2.4]
* recC (LEN_0087): exodeoxyribonuclease V beta subunit [K03582; EC 3.1.11.5]
* recB (LEN_0086): exodeoxyribonuclease V subunit gamma [K03583; EC 3.1.11.5]
* recD (LEN_0088): exodeoxyribonuclease V alpha subunit [K03581; EC 3.1.11.5]
* dnaE (LEN_1727): DNA polymerase III subunit alpha [K02337; EC 2.7.7.7]
* dnaN (LEN_0002): DNA polymerase III subunit beta [K02338; EC 2.7.7.7]
* dnaZX (LEN_3291): DNA polymerase III subunits gamma and tau [K02343; EC 2.7.7.7]
* holA (LEN_1686): DNA polymerase III subunit delta [K02340; EC 2.7.7.7]
* holB (LEN_3267): DNA polymerase III subunit delta' [K02341; EC 2.7.7.7]
* dnaQ (LEN_3306): DNA polymerase III subunit epsilon [K02342; EC 2.7.7.7]
* holC (LEN_0997): DNA polymerase III subunit chi [K02339; EC 2.7.7.7]
* priA (LEN_4509): primosomal protein N' [K04066; EC 5.6.2.4]
